Organism: Cutibacterium granulosum DSM 20700. Proteins placed by automatic annotation (unreviewed entries).

Sub-pathway: AMP from adenine
Step 1 of 1: adenine phosphoribosyltransferase (EC 2.4.2.7). Genes: apt (H641_01678, U1GMX8)
  AMP + diphosphate = 5-phospho-alpha-D-ribose 1-diphosphate + adenine [RHEA:16609]

Pathway: AMP biosynthesis via salvage pathway (purine metabolism) in Cutibacterium granulosum DSM 20700.
